Carbohydrate metabolism > sucrose metabolism
Zea mays, MapMan bin assignment (PLAZA 5.0)

Identifier: 3.1
Parent bin: Carbohydrate metabolism
Child terms with annotated genes: Carbohydrate metabolism > sucrose metabolism > triose-phosphate translocation (3); Carbohydrate metabolism > sucrose metabolism > biosynthesis (31); Carbohydrate metabolism > sucrose metabolism > translocation (1); Carbohydrate metabolism > sucrose metabolism > degradation (36); Carbohydrate metabolism > sucrose metabolism > regulation of sucrose/starch partitioning (2)

Carbohydrate metabolism > sucrose metabolism > triose-phosphate translocation (3):
- LOC100273570 (triose phosphate/phosphate translocator)
- LOC100501361 (Triose phosphate/phosphate translocator, chloroplastic)
- LOC542473 (Triose phosphate/phosphate translocator TPT chloroplastic)

Carbohydrate metabolism > sucrose metabolism > biosynthesis (31):
LOC100191463, LOC100191846, LOC100194114, LOC100272481, LOC100272913, LOC100273700, LOC100274515, LOC100275248, LOC100280823, LOC100284739, LOC100382295, LOC100384028, LOC100384650, LOC100501516, LOC103626734, LOC103632044, LOC103635917, LOC103650849, LOC118472308, LOC541868, LOC542313, LOC542358, LOC542661, LOC542711, LOC542721,
Zm00001eb141640, Zm00001eb168650, Zm00001eb185890, Zm00001eb274560, Zm00001eb305890, Zm00001eb442280

Carbohydrate metabolism > sucrose metabolism > translocation (1):
LOC100280251

Carbohydrate metabolism > sucrose metabolism > degradation (36):
- LOC100285169 (uncharacterized LOC100285169)
- LOC100285932 (hexokinase-1)
- LOC542324 (invertase 2)
- LOC109943123 (beta-fructofuranosidase 1-like)
- LOC103650768 (hexokinase-3)
- LOC103645801 (beta-fructofuranosidase, insoluble isoenzyme 6)
- LOC542590 (miniature seed 1)
- LOC100192075 (hexokinase1)
- LOC542107 (fructokinase 1)
- LOC100502178 (uncharacterized LOC100502178)
- LOC541678 (invertase cell wall 3)
- LOC103626555 (alkaline/neutral invertase CINV2-like)
- LOC542365 (sucrose synthase)
- LOC542510 (hexokinase3)
- LOC103650144 (neutral/alkaline invertase 1, mitochondrial)
- LOC100170246 (hexokinase 2)
- LOC100281530 (neutral/alkaline invertase)
- LOC542247 (sucrose synthase 1)
- IVR1 (Beta-fructofuranosidase 1)
- LOC100278478 (uncharacterized LOC100278478)
- LOC542108 (fructokinase 2)
- LOC542314 (cell wall invertase 1)
- LOC100279267 (uncharacterized LOC100279267)
- LOC100382511 (Alkaline/neutral invertase CINV2)
- LOC100283735 (hexokinase-1)
- LOC100272522 (uncharacterized LOC100272522)
- LOC100383467 (Alkaline/neutral invertase A mitochondrial)
- LOC103636300 (hexokinase-3)
- LOC100191591 (uncharacterized LOC100191591)
- LOC542091 (sucrose synthase 2)
- LOC100193286 (uncharacterized LOC100193286)
- LOC100279587 (hexokinase6)
- LOC103634623 (sucrose synthase 4)
- LOC103634581 (neutral/alkaline invertase 1, mitochondrial)
- LOC103654087 (sucrose synthase 6)
- LOC103651223 (hexokinase-6)

Carbohydrate metabolism > sucrose metabolism > regulation of sucrose/starch partitioning (2):
- LOC541911 (fructose-6-phosphate-2-kinase/fructose-2,6-bisphosphatase)
- LOC103634503 (6-phosphofructo-2-kinase/fructose-2,6-bisphosphatase)
